A KEGG organism pathway
Organism: Streptococcus ruminantium (Prokaryotes > Bacteria > Bacilli > Streptococcus)
The steps and any description are KEGG's general ones. This genome's genes are matched to them by orthology.

[Interactions and regulation (reference wiring, genes placed by orthology)]
* SR187_4550 [agrC] activates SR187_4545 [agrA] by phosphorylation.
* SR187_4545 [agrA] induces expression of SR187_4545 [agrA] and SR187_4550 [agrC].
* Oxygen activates SR187_4140 [ciaH].
* SR187_4140 [ciaH] activates SR187_4135 [ciaR] by phosphorylation.
* SR187_0390 [comR] induces expression of SR187_0460 [comX1_2].
* SR187_4555 [blpC] is linked to SR187_4550 [agrC] via Blp.
* SR187_4545 [agrA] induces expression of SR187_9170 [blpA], hlyD and SR187_4555 [blpC].
* SR187_1975 [luxS] is linked to R-THMF (relation type not given).
* SR187_8830 [plcR]/SR187_9175 [plcR]/SR187_9960 [plcR] induces expression of SR187_8830 [plcR]/SR187_9175 [plcR]/SR187_9960 [plcR].

[Genes]
* SR187_1975: S-ribosylhomocysteine lyase [K07173; EC 4.4.1.21]
* SR187_3135: branched-chain amino acid ABC transporter substrate-binding protein [K01999]
* SR187_3140: branched-chain amino acid ABC transporter permease [K01997]
* SR187_3145: branched-chain amino acid ABC transporter permease [K01998]
* SR187_3150: ABC transporter ATP-binding protein [K01995]
* SR187_3155: ABC transporter ATP-binding protein [K01996]
* SR187_8005: adhesin [K20276]
* SR187_9065: adhesin [K20276]
* SR187_4550: GHKL domain-containing protein [K07706; EC 2.7.13.3]
* SR187_4545: DNA-binding response regulator [K07707]
* SR187_0370: peptide cleavage/export ABC transporter [K12292; EC 3.4.22.-]
* SR187_0375: bacteriocin secretion accessory protein [K12293]
* SR187_4140: sensor histidine kinase [K14982; EC 2.7.13.3]
* SR187_4135: DNA-binding response regulator [K14983]
* SR187_0390: transcriptional regulator [K20342]
* SR187_0460: sigma-70 family RNA polymerase sigma factor [K12296]
* SR187_4555: ComC/BlpC family peptide pheromone/bacteriocin [K20343]
* SR187_9170: peptide cleavage/export ABC transporter [K20344]
* hlyD (SR187_9160): secretion protein [K20345]
* SR187_0980: MutR family transcriptional regulator [K20374]
* SR187_8485: oligopeptide ABC transporter substrate-binding protein [K02035]
* SR187_8465: ABC transporter permease [K02033]
* SR187_8460: ABC transporter permease [K02034]
* SR187_8475: ABC transporter ATP-binding protein [K02031]
* SR187_8470: ABC transporter ATP-binding protein [K02032]
* SR187_4955: tagatose-bisphosphate aldolase [K01635; EC 4.1.2.40]
* yidC (SR187_7725): membrane protein insertase [K03217]
* yidC (SR187_9300): protein translocase component [K03217]
* sacE (SR187_9045): preprotein translocase subunit [K03073]
* secG (SR187_2845): preprotein translocase subunit [K03075]
* SR187_0565: preprotein translocase subunit SecY [K03076]
* yajC (SR187_8960): preprotein translocase subunit YajC [K03210]
* yajC (SR187_3370): preprotein translocase subunit [K03210]
* secA (SR187_8135): preprotein translocase subunit [K03070; EC 7.4.2.8]
* ftsY (SR187_3450): signal recognition particle-docking protein [K03110]
* SR187_5070: signal recognition particle protein [K03106; EC 3.6.5.4]
* SR187_8830: XRE family transcriptional regulator [K20391]
* SR187_9175: XRE family transcriptional regulator [K20391]
* SR187_9960: XRE family transcriptional regulator [K20391]
* SR187_5010: NisI/SpaI family lantibiotic immunity lipoprotein [K20489]

[Compounds on the reference map, across all species]
Oxygen; Orthophosphate; Sulfate; Succinate semialdehyde; 4-Aminobutanoate; L-Noradrenaline; L-Adrenaline; L-Fucose; N-Butyryl-L-homoserine lactone; N-(3-Oxooctanoyl)homoserine lactone; N-Heptanoylhomoserine lactone; N-(3-Hydroxy-7-cis-tetradecenoyl)homoserine lactone; 2-Heptyl-3-hydroxy-quinolone; AI-2; 3',5'-Cyclic diGMP; CAI-1; N-Acyl-L-homoserine lactone; cis-11-Methyl-2-dodecenoic acid; 2-Heptyl-4(1H)-quinolone; N-(4-Coumaroyl)-L-homoserine lactone; (4S)-4-Hydroxy-5-phosphooxypentane-2,3-dione; N-(3-Hydroxybutanoyl)-L-homoserine lactone; N-Hexanoyl-L-homoserine lactone; N-(3-Oxohexanoyl)-L-homoserine lactone; N-Octanoyl-L-homoserine lactone; N-3-Hydroxyoctanoyl-L-homoserine lactone; N-3-Oxo-dodecanoyl-L-homoserine lactone; cis-2-Dodecenoic acid; AIP-1; CSP; CSP; Blp; SHP2; SHP3; cCF10; iCF10; cAD1; iAD1; ComX pheromone; PhrA pentapeptide; PhrC pentapeptide; PhrE pentapeptide; PhrF pentapeptide; PhrG pentapeptide; PhrH pentapeptide; PhrK pentapeptide; NprX peptide; PapR peptide; AIP-2; AIP-3; AIP-4; AgrD peptide; AgrD1 peptide; GBAP; R-THMF

This pathway is Quorum sensing - Streptococcus ruminantium.
KEGG pathway srq02024
Class: Cellular Processes > Cellular community - prokaryotes

Quorum sensing (QS) is a regulatory system that allows bacteria to share information about cell density and adjust gene expression accordingly. All QS bacteria produce and release chemical signal molecules called autoinducers (AIs) that increase in concentration as a function of cell density. The most commonly studied AIs belong to one of the following three categories: acylated homoserine lactones, also referred to as AI-1, used by Gram-negative bacteria; peptide signals, used by Gram-positive bacteria; and AI-2, used by both Gram-negative and Gram-positive bacteria. QS can be divided into at least 4 steps: production of AIs by the bacterial cell; release of AIs, either actively or passively, into the surrounding environment; recognition of AIs by specific receptors; and leading to changes in gene regulation once they exceed a threshold concentration. The processes controlled by QS include virulence, competence, conjugation, antibiotic production, motility, sporulation, and biofilm formation.

[Related pathways]
* Flagellar assembly
